Organism: Drosophila melanogaster

Inferred computationally, by protein orthology, from the curated human pathway; names of forms and residue numbers follow that pathway's proteins.

Steps in order:

Step 1: Formation of the CTF18 complex
Inputs: DSCC1 (CG11788) + CHTF8 (CG34001) + CHTF18 (cutlet)
Outputs: CTF18 complex
Compartment: nucleoplasm
Where:
  CTF18 complex = complex of DSCC1 (CG11788), CHTF8 (CG34001), CHTF18 (cutlet)
PMID: 12766176, 12930902
Leads to: step 2

Step 2: Formation of the CTF18-RFC(7s) complex
Inputs: RFC2 (RfC4) + RfC3 + RFC4 (CG8142) + RfC38 + CTF18 complex
Outputs: CTF18-RFC(7s) complex
Compartment: nucleoplasm
Where:
  CTF18-RFC(7s) complex = complex of RFC2 (RfC4), RfC3, RFC4 (CG8142), RfC38, CTF18 complex
PMID: 12766176, 15066120, 12930902

Participating genes (7): CG11788, CG34001, CG8142, RfC3, RfC38, RfC4, cutlet

These steps make up the pathway: Polymerase switching on the C-strand of the telomere
Reactome R-DME-174411; GO: telomere maintenance via semi-conservative replication (GO:0032201)

Parent pathway: Telomere C-strand (Lagging Strand) Synthesis

PMID: 1671046, 1670772, 1967833